A KEGG organism pathway
Organism: Penicillium rubens (Eukaryotes > Fungi > Ascomycetes > Eurotiomycetes)
Projected from a reference pathway through KEGG orthologs, so not all of it need apply to this organism.

## Genes
N7525_002059: uncharacterized protein [K03083; EC 2.7.11.26]
N7525_006025: uncharacterized protein [K04371; EC 2.7.11.24]
N7525_009183: Small GTPase superfamily Rab type [K04392]
N7525_005347: Small GTPase superfamily Ras type [K04393]
N7525_002737: uncharacterized protein [K04441; EC 2.7.11.24]
N7525_003001: uncharacterized protein [K04441; EC 2.7.11.24]
N7525_003393: uncharacterized protein [K04441; EC 2.7.11.24]
N7525_007426: uncharacterized protein [K04441; EC 2.7.11.24]
N7525_007429: Mitogen-activated protein kinase hog1 [K04441; EC 2.7.11.24]
N7525_007436: mitogen-activated protein kinase HOG1 [K04441; EC 2.7.11.24]
N7525_000191: uncharacterized protein [K04513]
N7525_000911: uncharacterized protein [K05754]
N7525_004031: ARP2/3 complex 20 kDa subunit (P20-ARC) [K05755]
N7525_007988: uncharacterized protein [K05756]
N7525_000133: uncharacterized protein [K05757]
N7525_010020: Arp2/3 complex 34kDa subunit p34-Arc [K05758]
N7525_000373: Phosphoprotein phosphatase PPZ [K06269; EC 3.1.3.16]
N7525_010768: Serine/threonine-specific protein phosphatase/bis(5-nucleosyl)-tetraphosphatase [K06269; EC 3.1.3.16]
Pc16g09820: Pc16g09820 [K06269; EC 3.1.3.16]
Pc18g06430: Pc18g06430 [K06269; EC 3.1.3.16]
N7525_000169: uncharacterized protein [K06630]
N7525_000602: uncharacterized protein [K06630]
N7525_002606: uncharacterized protein [K07827]
N7525_003647: uncharacterized protein [K07827]
N7525_007070: uncharacterized protein [K07827]
N7525_009266: uncharacterized protein [K07827]
N7525_010788: uncharacterized protein [K09448]
N7525_002211: uncharacterized protein [K10356]
N7525_002974: uncharacterized protein [K17260]
N7525_007115: uncharacterized protein [K18584]

The pathway described above: Cadherin signaling - Penicillium rubens
KEGG pathway pcs04519
